L-rhamnose degradation in Lacticaseibacillus thailandensis DSM 22698 = JCM 13996

Class: Carbohydrate degradation. Proteins placed by automatic annotation (unreviewed entries).

Sub-pathway: glycerone phosphate from L-rhamnose
Step 1 of 3: L-rhamnose isomerase (EC 5.3.1.14). Genes: rhaA (FD19_GL001253, A0A0R2C5T3)
  L-rhamnopyranose = L-rhamnulose [RHEA:23160]
Step 2 of 3: rhamnulokinase (EC 2.7.1.5). Genes: rhaB (FD19_GL001255, A0A0R2C5G4)
  L-rhamnulose + ATP = L-rhamnulose 1-phosphate + ADP + H(+) [RHEA:20117]
Step 3 of 3: rhamnulose-1-phosphate aldolase (EC 4.1.2.19). Genes: rhaD (FD19_GL001252, A0A0R2CFZ3), rhaD (FD19_GL001058, A0A0R2CGP1)
  L-rhamnulose 1-phosphate = (S)-lactaldehyde + dihydroxyacetone phosphate [RHEA:19689]
